Organism: Mus musculus (translated from human by orthology)
Evidence: text mining, prediction, high-throughput screens or automatic expansion of pathway diagrams; not curated as such by hand

Text-mined or predicted regulation:
Nfatc2 (Nuclear factor of activated T-cells, cytoplasmic 2) induces transcription of [this gene product] [ExTRI; PMID 22767506]
Transcription factors without a cited paper, each regulates transcription of [this gene product]: Prdm14 [PAZAR, DoRothEA confidence D]

Target: Tnfsfm13
Identifier: Q8BXS2